Organism: Neoasaia chiangmaiensis. Proteins placed by automatic annotation (unreviewed entries).

Sub-pathway: iminoaspartate from L-aspartate (oxidase route)
Step 1 of 1: L-aspartate oxidase (EC 1.4.3.16). Genes: A0U93_08700 (A0A1U9KQJ8)
  L-aspartate + O2 = iminosuccinate + H2O2 [RHEA:25876]

Sub-pathway: quinolinate from iminoaspartate
Step 1 of 1: quinolinate synthase (EC 2.5.1.72). Genes: nadA (A0U93_08705, A0A1U9KQJ9)
  iminosuccinate + dihydroxyacetone phosphate = quinolinate + phosphate + 2 H2O + H(+) [RHEA:25888]

Sub-pathway: nicotinate D-ribonucleotide from quinolinate
Step 1 of 1: nicotinate-nucleotide diphosphorylase (carboxylating) (EC 2.4.2.19). Genes: A0U93_08695 (A0A1U9KQC3)
  nicotinate beta-D-ribonucleotide + CO2 + diphosphate = quinolinate + 5-phospho-alpha-D-ribose 1-diphosphate + 2 H(+) [RHEA:12733]

Sub-pathway: deamido-NAD(+) from nicotinate D-ribonucleotide
Step 1 of 1: nicotinate-nucleotide adenylyltransferase (EC 2.7.7.18). Genes: nadD (A0U93_09290, A0A1U9KQT9)
  nicotinate beta-D-ribonucleotide + ATP + H(+) = deamido-NAD(+) + diphosphate [RHEA:22860]

Sub-pathway: NAD(+) from deamido-NAD(+) (L-Gln route)
Step 1 of 1: NAD(+) synthase (glutamine-hydrolyzing) (EC 6.3.5.1). Genes: nadE (A0U93_11910, A0A1U9KRR3)
  deamido-NAD(+) + L-glutamine + ATP + H2O = L-glutamate + AMP + diphosphate + NAD(+) + H(+) [RHEA:24384]

Pathway: NAD(+) biosynthesis (cofactor biosynthesis) in Neoasaia chiangmaiensis.
